# Nitrogen metabolism - Brevibacillus agri
KEGG pathway bagr00910
Organism: Brevibacillus agri (Prokaryotes > Bacteria > Bacilli > Brevibacillus)
Derived from the reference map by orthology, which does not show that the pathway is active here.
Only part of this genome's gene assignments is listed here.
Class: Metabolism > Energy metabolism

The biological process of the nitrogen cycle is a complex interplay among different microorganisms catalyzing different reactions, where nitrogen is found in various oxidation states ranging from +5 in nitrate to -3 in ammonia. The core nitrogen cycle involves four reduction pathways and two oxidation pathways. Nitrogen fixation is the process of reducing atmospheric molecular nitrogen to ammonia, a biologically useful reduced form incorporated into amino acids and other vital compounds. The ability of fixing atmospheric nitrogen by the nitrogenase enzyme complex is present in restricted prokaryotes (diazotrophs). The other reduction pathways are assimilatory nitrate reduction and dissimilatory nitrate reduction both for conversion to ammonia, and denitrification. Denitrification is a respiration in which nitrate or nitrite is reduced as a terminal electron acceptor under low oxygen or anoxic conditions, producing gaseous nitrogen compounds (N2, NO and N2O) to the atmosphere. The two oxidation pathways are nitrification and anaerobic ammonium oxidation (anammox). Nitrification is the oxidation of ammonia (NH3) with oxygen into nitrite followed by the oxidation of nitrite into nitrate. The first step is performed by ammonia-oxidizing microorganisms (e.g., Nitrosomonas and Nitrosococcus) and the second step by nitrite-oxidizing microorganisms (e.g., Nitrobacter). Anammox is a biochemical process of oxidizing ammonium (NH4+) into dinitrogen gas (N2) using nitrite as an electron acceptor. It occurs in the anammoxosome, a membrane bound compartment inside the cytoplasm, of anammox bacteria (e.g., Planctomycetes).

Reactions:
* Ammonia => L-Glutamine. ATP + L-Glutamate + Ammonia <=> ADP + Orthophosphate + L-Glutamine (R00253, EC 6.3.1.2). Catalysed by glutamine synthetase: glnA (BA6348_06855), glnA (BA6348_13825).
* L-Glutamate <=> Ammonia. L-Glutamate + NAD+ + H2O <=> 2-Oxoglutarate + Ammonia + NADH + H+ (R00243, EC 1.4.1.2). Catalysed by glutamate dehydrogenase: BA6348_16935, BA6348_24460.
* L-Glutamate <=> Ammonia. L-Glutamate + NADP+ + H2O <=> 2-Oxoglutarate + Ammonia + NADPH + H+ (R00248, EC 1.4.1.13). Catalysed by glutamate synthase (NADPH) large chain: BA6348_15550.
* L-Glutamine => L-Glutamate. 2 L-Glutamate + NADP+ <=> L-Glutamine + 2-Oxoglutarate + NADPH + H+ (R00114, EC 1.4.1.13). Catalysed by glutamate synthase (NADPH) large chain: BA6348_15550.
* Nitrile => Ammonia. Nitrile + 2 H2O <=> Carboxylate + Ammonia (R00540, EC 3.5.5.1). Catalysed by nitrilase: BA6348_16400.
